Organism: Amborella trichopoda
Source: MapMan bin assignment (PLAZA 5.0)

Genes assigned to this bin (2):
- ATR0697G149
- ATR0598G106

MapMan bin: Solute transport > carrier-mediated transport > CDF superfamily > CaCA family > cation:calcium cation exchanger (CCX)
Identifier: 24.2.9.1.2
Parent bin: Solute transport > carrier-mediated transport > CDF superfamily > CaCA family
